Methylglyoxal Metabolism in Mycobacterium noviomagense DSM 45145
Subsystem of EMBL GEMs Mycobacterium noviomagense DSM 45145, a genome-scale metabolic model of Mycobacterium noviomagense DSM 45145. It holds 5 reactions and 7 genes.
The model file names no subsystems; reactions are grouped by the subsystem or pathway that their identifiers have in BiGG, VMH, KEGG or MetaCyc, so a group may be only a fragment of its pathway.

1. Hydroxyacylglutathione hydrolase (GLYOX), EC 3.1.2.6
   H2O + (R)-S-Lactoylglutathione => Reduced glutathione + H+ + D-Lactate  (cytosol)
   Genes: WP_083085689.1 or WP_083088335.1 or WP_083089026.1 or WP_083089696.1

2. Methylglyoxal synthase (MGSA), EC 4.2.3.3
   Dihydroxyacetone phosphate => Methylglyoxal + Phosphate  (cytosol)
   Genes: WP_083089048.1 (can also be spontaneous)

3. Aldose reductase (methylglyoxal) (ALR2), EC 1.1.1.-
   H+ + Methylglyoxal + Nicotinamide adenine dinucleotide phosphate - reduced => Acetol + Nicotinamide adenine dinucleotide phosphate  (cytosol)
   Genes: WP_083088123.1 or WP_083090005.1

4. D-Lactaldehyde:NAD+ 1-oxidoreductase (LALDO2x), EC 1.1.1.79
   H+ + Methylglyoxal + Nicotinamide adenine dinucleotide - reduced => D-Lactaldehyde + Nicotinamide adenine dinucleotide  (cytosol)

5. L-Lactaldehyde:NADP+ 1-oxidoreductase (LALDO3), EC 1.2.1.49
   H+ + Methylglyoxal + Nicotinamide adenine dinucleotide phosphate - reduced => L-Lactaldehyde + Nicotinamide adenine dinucleotide phosphate  (cytosol)

Genes: WP_083088123.1, WP_083090005.1, WP_083085689.1, WP_083088335.1, WP_083089026.1, WP_083089696.1, WP_083089048.1